One carbon pool by folate - Tsukamurella paurometabola
KEGG pathway tpr00670
Organism: Tsukamurella paurometabola (Prokaryotes > Bacteria > Actinomycetota > Tsukamurella)
Projected from a reference pathway through KEGG orthologs, so not all of it need apply to this organism.
Class: Metabolism > Metabolism of cofactors and vitamins

Betaine biosynthesis, choline => betaine (module M00555, complete in this genome):
Step 1: Choline => Betaine aldehyde. Choline + Oxygen <=> Betaine aldehyde + Hydrogen peroxide (R01022, EC 1.1.3.17). Catalysed by choline oxidase: Tpau_2794.
Step 2: Betaine aldehyde => Betaine. Betaine aldehyde + NAD+ + H2O <=> Betaine + NADH + 2 H+ (R02565, EC 1.2.1.8). Catalysed by betaine-aldehyde dehydrogenase: Tpau_2793, Tpau_2882. Alternatively: Betaine aldehyde + NADP+ + H2O <=> Betaine + NADPH + 2 H+ (R02566, EC 1.2.1.8). Catalysed by betaine-aldehyde dehydrogenase: Tpau_2793, Tpau_2882. Alternatively: Betaine aldehyde + Oxygen + H2O <=> Betaine + Hydrogen peroxide (R08211, EC 1.1.3.17). Catalysed by choline oxidase: Tpau_2794.

Methionine degradation (module M00035, complete in this genome):
Step 1: L-Methionine => S-Adenosyl-L-methionine. Orthophosphate + Diphosphate + S-Adenosyl-L-methionine <=> ATP + L-Methionine + H2O (R00177, EC 2.5.1.6). Catalysed by S-adenosylmethionine synthetase: Tpau_2575.
Step 2: S-Adenosyl-L-methionine => S-Adenosyl-L-homocysteine. S-Adenosyl-L-methionine + DNA cytosine <=> S-Adenosyl-L-homocysteine + 5-Methylcytosine in DNA (R04858, EC 2.1.1.37). Catalysed by DNA (cytosine-5)-methyltransferase 1: Tpau_1588.
Step 3: S-Adenosyl-L-homocysteine => L-Homocysteine. S-Adenosyl-L-homocysteine + H2O <=> Adenosine + L-Homocysteine (R00192, EC 3.13.2.1). Catalysed by adenosylhomocysteinase: Tpau_1192.
Step 4: L-Serine + L-Homocysteine => L-Cystathionine. L-Serine + L-Homocysteine <=> L-Cystathionine + H2O (R01290, EC 4.2.1.22). Catalysed by cystathionine beta-synthase: Tpau_3152.

C1-unit interconversion, prokaryotes (module M00140, partly present):
Step 1: Tetrahydrofolate <=> 5,10-Methylenetetrahydrofolate. 5,10-Methylenetetrahydrofolate + Glycine + H2O <=> Tetrahydrofolate + L-Serine (R00945, EC 2.1.2.1). Catalysed by glycine hydroxymethyltransferase: Tpau_3130.
Step 2: 5,10-Methylenetetrahydrofolate <=> 5,10-Methenyltetrahydrofolate. 5,10-Methylenetetrahydrofolate + NADP+ <=> 5,10-Methenyltetrahydrofolate + NADPH (R01220, EC 1.5.1.5). Catalysed by methylenetetrahydrofolate dehydrogenase (NADP+) / methenyltetrahydrofolate cyclohydrolase: Tpau_0941, Tpau_1907.
Step 3: 5,10-Methenyltetrahydrofolate <=> 10-Formyltetrahydrofolate. 5,10-Methenyltetrahydrofolate + H2O <=> 10-Formyltetrahydrofolate + H+ (R01655, EC 3.5.4.9). Catalysed by methylenetetrahydrofolate dehydrogenase (NADP+) / methenyltetrahydrofolate cyclohydrolase: Tpau_0941, Tpau_1907.
Step 4: 10-Formyltetrahydrofolate <=> Tetrahydrofolate. Reaction R00943. No gene is listed for this step.

Further reactions:
5-Methyltetrahydrofolate <=> Tetrahydrofolate. 5-Methyltetrahydrofolate + L-Homocysteine <=> Tetrahydrofolate + L-Methionine (R00946, EC 2.1.1.13). Catalysed by 5-methyltetrahydrofolate--homocysteine methyltransferase: Tpau_2144.
Tetrahydrofolate <=> 5,10-Methylenetetrahydrofolate. [Protein]-S8-aminomethyldihydrolipoyllysine + Tetrahydrofolate <=> Dihydrolipoylprotein + 5,10-Methylenetetrahydrofolate + Ammonia (R04125, EC 2.1.2.10). Catalysed by glycine cleavage system T protein (aminomethyltransferase): Tpau_1523.
5,10-Methylenetetrahydrofolate <=> Dihydrofolate. dUMP + 5,10-Methylenetetrahydrofolate <=> Dihydrofolate + dTMP (R02101, EC 2.1.1.45). Catalysed by thymidylate synthase: Tpau_1760.
Dihydrofolate <=> Tetrahydrofolate. Tetrahydrofolate + NAD+ <=> Dihydrofolate + NADH + H+ (R00936, EC 1.5.1.3). Catalysed by dihydrofolate reductase: Tpau_1761.
Dihydrofolate <=> Tetrahydrofolate. Tetrahydrofolate + NADP+ <=> Dihydrofolate + NADPH + H+ (R00939, EC 1.5.1.3). Catalysed by dihydrofolate reductase: Tpau_1761.
5,10-Methylenetetrahydrofolate => 5-Methyltetrahydrofolate. 5-Methyltetrahydrofolate + NAD+ <=> 5,10-Methylenetetrahydrofolate + NADH + H+ (R07168, EC 1.5.1.54). Catalysed by methylenetetrahydrofolate reductase (NADH): Tpau_2661.
5,10-Methenyltetrahydrofolate => Folinic acid. Folinic acid <=> 5,10-Methenyltetrahydrofolate + H2O (R02300, EC 2.1.2.10). Catalysed by glycine cleavage system T protein (aminomethyltransferase): Tpau_1523.
Folinic acid => 5,10-Methenyltetrahydrofolate. ATP + Folinic acid + H+ <=> ADP + Orthophosphate + 5,10-Methenyltetrahydrofolate (R02301, EC 6.3.3.2). Catalysed by 5-formyltetrahydrofolate cyclo-ligase: Tpau_3269.
5,10-Methenyltetrahydrofolate => Tetrahydrofolate. 5'-Phosphoribosylglycinamide + 5,10-Methenyltetrahydrofolate + H2O <=> 5'-Phosphoribosyl-N-formylglycinamide + Tetrahydrofolate (R04326, EC 2.1.2.2). Catalysed by phosphoribosylglycinamide formyltransferase 1: Tpau_3305.
10-Formyltetrahydrofolate => Tetrahydrofolate. 10-Formyltetrahydrofolate + H2O <=> Formate + Tetrahydrofolate (R00944, EC 3.5.1.10). Catalysed by formyltetrahydrofolate deformylase: Tpau_3654.
10-Formyltetrahydrofolate <=> Tetrahydrofolate. 10-Formyltetrahydrofolate + 5'-Phosphoribosylglycinamide <=> Tetrahydrofolate + 5'-Phosphoribosyl-N-formylglycinamide (R04325, EC 2.1.2.2). Catalysed by phosphoribosylglycinamide formyltransferase 1: Tpau_3305.
10-Formyltetrahydrofolate <=> Tetrahydrofolate. 10-Formyltetrahydrofolate + 1-(5'-Phosphoribosyl)-5-amino-4-imidazolecarboxamide <=> Tetrahydrofolate + 1-(5'-Phosphoribosyl)-5-formamido-4-imidazolecarboxamide (R04560, EC 2.1.2.3). Catalysed by phosphoribosylaminoimidazolecarboxamide formyltransferase / IMP cyclohydrolase: Tpau_3304.
Folate => Tetrahydrofolate. Tetrahydrofolate + 2 NAD+ <=> Folate + 2 NADH + 2 H+ (R00937, EC 1.5.1.3). Catalysed by dihydrofolate reductase: Tpau_1761.
Folate => Tetrahydrofolate. Tetrahydrofolate + 2 NADP+ <=> Folate + 2 NADPH + 2 H+ (R00940, EC 1.5.1.3). Catalysed by dihydrofolate reductase: Tpau_1761.
Folate <=> Dihydrofolate. Dihydrofolate + NAD+ <=> Folate + NADH + H+ (R02235, EC 1.5.1.3). Catalysed by dihydrofolate reductase: Tpau_1761.
Folate <=> Dihydrofolate. Dihydrofolate + NADP+ <=> Folate + NADPH + H+ (R02236, EC 1.5.1.3). Catalysed by dihydrofolate reductase: Tpau_1761.

Other genes on the map:
Tpau_2334: glycine dehydrogenase [K00281; EC 1.4.4.2]
Tpau_3674: dihydrolipoamide dehydrogenase [K00382; EC 1.8.1.4]
Tpau_2340: glycine cleavage system H protein [K02437]

Modules complete in this genome:
Tetrahydrofolate biosynthesis, GTP => THF (M00126)
Methionine degradation (M00035)
Betaine biosynthesis, choline => betaine (M00555)
Glycine cleavage system (M00621)
